ADP-L-glycero-beta-D-manno-heptose biosynthesis in Vibrio proteolyticus NBRC 13287

Class: Nucleotide-sugar biosynthesis. Proteins placed by automatic annotation (unreviewed entries).

Sub-pathway: ADP-L-glycero-beta-D-manno-heptose from D-glycero-beta-D-manno-heptose 7-phosphate
Step 1 of 4: D-glycero-beta-D-manno-heptose-7-phosphate kinase (EC 2.7.1.167); D-glycero-beta-D-manno-heptose 1-phosphate adenylyltransferase (EC 2.7.7.70). Genes: hldE (VPR01S_21_00530, U3BR26)
  D-glycero-beta-D-manno-heptose 7-phosphate + ATP = D-glycero-beta-D-manno-heptose 1,7-bisphosphate + ADP + H(+) [RHEA:27473]
  D-glycero-beta-D-manno-heptose 1-phosphate + ATP + H(+) = ADP-D-glycero-beta-D-manno-heptose + diphosphate [RHEA:27465]
Step 4 of 4: ADP-glyceromanno-heptose 6-epimerase (EC 5.1.3.20). Genes: hldD (VPR01S_04_02030, U3BIW9)
  ADP-D-glycero-beta-D-manno-heptose = ADP-L-glycero-beta-D-manno-heptose [RHEA:17577]
